Gut microbiome atlas model msp_0542: Vitamin B6 metabolism
Organism: [Clostridiaceae] bacterium CIM:MAG 755 / [Clostridium] sp. CAG:230 (metagenomic species pangenome msp_0542)
3 reactions.
The model file names no subsystems; reactions are grouped by the subsystem or pathway that their identifiers have in BiGG, VMH, KEGG or MetaCyc, so a group may be only a fragment of its pathway.

reaction | equation | compartment | EC | gene rule | PMID
rxn00124: ATP:pyridoxal 5'-phosphotransferase | ATP + Pyridoxal → ADP + Pyridoxal phosphate | cytosol | 2.7.1.35 | - | -
rxn03445: O-Phospho-4-hydroxy-L-threonine:2-oxoglutarate aminotransferase | 2-Oxoglutarate + 4-(Phosphonooxy)-threonine ⇌ L-Glutamate + 2-Oxo-3-hydroxy-4-phosphobutanoate | cytosol | 2.6.1.52 | - | -
rxn03446: O-Phospho-4-hydroxy-L-threonine phospho-lyase (adding water) | H2O + 4-(Phosphonooxy)-threonine → Phosphate + H+ + 4-Hydroxy-L-threonine | cytosol | 4.2.3.1 | - | -